A KEGG organism pathway
Organism: Mirounga leonina (Southern elephant seal) (Eukaryotes > Animals > Mammals > Carnivora)
Projected from a reference pathway through KEGG orthologs, so not all of it need apply to this organism.

Reactions:
  L-Selenocysteine => L-Alanine + Hydrogen selenide. L-Selenocysteine + Reduced acceptor <=> Hydrogen selenide + L-Alanine + Acceptor (R03599, EC 4.4.1.16). Catalysed by selenocysteine lyase: SCLY (118011893).
  Hydrogen selenide => Selenophosphoric acid. ATP + Hydrogen selenide + H2O <=> AMP + Selenophosphoric acid + Orthophosphate (R03595, EC 2.7.9.3). Catalysed by selenide, water dikinase: SEPHS2 (117999596), SEPHS1 (118021572), 118022710.
  O-Phosphoseryl-tRNA(Sec) + Selenophosphoric acid => L-Selenocysteinyl-tRNA(Sec). O-Phosphoseryl-tRNA(Sec) + Selenophosphoric acid + H2O <=> L-Selenocysteinyl-tRNA(Sec) + 2 Orthophosphate (R08224, EC 2.9.1.2). Catalysed by O-phospho-L-seryl-tRNASec:L-selenocysteinyl-tRNA synthase: SEPSECS (118010653).
  Selenate => Adenylyl selenate. ATP + Selenate <=> Diphosphate + Adenylyl selenate (R04929, EC 2.7.7.4). Catalysed by 3'-phosphoadenosine 5'-phosphosulfate synthase: PAPSS2 (118012966), PAPSS1 (118027075).
  Se-Methyl-L-selenocysteine => Methaneselenol. Se-Methyl-L-selenocysteine + H2O <=> Pyruvate + Ammonia + Methaneselenol (R09366, EC 4.4.1.1, 4.4.1.13). Catalysed by kynurenine---oxoglutarate transaminase / cysteine-S-conjugate beta-lyase / glutamine---phenylpyruvate transaminase: KYAT1 (118017611), KYAT3 (118019175); cystathionine gamma-lyase: CTH (118019278).
  Se-Methyl-L-selenocysteine => Methylselenopyruvate. Se-Methyl-L-selenocysteine + 4-Methylthio-2-oxobutanoic acid <=> Methylselenopyruvate + L-Methionine (R09373, EC 2.6.1.-). Catalysed by kynurenine---oxoglutarate transaminase / cysteine-S-conjugate beta-lyase / glutamine---phenylpyruvate transaminase: KYAT1, KYAT3.
  L-Selenocystathionine => Selenohomocysteine. L-Selenocystathionine + H2O <=> Selenohomocysteine + Ammonia + Pyruvate (R04941, EC 4.4.1.13). Catalysed by kynurenine---oxoglutarate transaminase / cysteine-S-conjugate beta-lyase / glutamine---phenylpyruvate transaminase: KYAT1, KYAT3.
  Selenohomocysteine => L-Selenomethionine. Selenohomocysteine + 5-Methyltetrahydropteroyltri-L-glutamate <=> L-Selenomethionine + Tetrahydropteroyltri-L-glutamate (R09365, EC 2.1.1.13). Catalysed by 5-methyltetrahydrofolate--homocysteine methyltransferase: MTR (118012942).
  L-Selenomethionine => Methaneselenol. L-Selenomethionine + H2O <=> Methaneselenol + Ammonia + 2-Oxobutanoate (R04770, EC 4.4.1.1). Catalysed by cystathionine gamma-lyase: CTH.
  L-Selenomethionine => Selenomethionyl-tRNA(Met). ATP + L-Selenomethionine + tRNA(Met) <=> AMP + Diphosphate + Selenomethionyl-tRNA(Met) (R04773, EC 6.1.1.10). Catalysed by methionyl-tRNA synthetase: MARS1 (118008670), MARS2 (118012177).
  Selenite => Hydrogen selenide. Hydrogen selenide + 3 NADP+ + 3 H2O <=> Selenite + 3 NADPH + 5 H+ (R03596, EC 1.8.1.9). Catalysed by thioredoxin reductase (NADPH): TXNRD1 (117998792), TXNRD2 (117999783), TXNRD3 (118004945).
  L-Seryl-tRNA(Sec) => O-Phosphoseryl-tRNA(Sec). L-Seryl-tRNA(Sec) + ATP <=> O-Phosphoseryl-tRNA(Sec) + ADP (R08223, EC 2.7.1.164). Catalysed by O-phosphoseryl-tRNA(Sec) kinase: PSTK (118027391).
  Methylselenic acid => Methaneselenol. 2 NADPH + 2 H+ + Methylselenic acid <=> 2 NADP+ + 2 H2O + Methaneselenol (R09372, EC 1.8.1.9). Catalysed by thioredoxin reductase (NADPH): TXNRD1, TXNRD2, TXNRD3.

Name of this pathway: Selenocompound metabolism - Mirounga leonina (Southern elephant seal)
KEGG pathway mlx00450
Class: Metabolism > Metabolism of other amino acids
